Lipoprotein biosynthesis (diacylglyceryl transfer) in Pontibacter oryzae

Class: Protein modification. Proteins placed by automatic annotation (unreviewed entries).

Member: phosphatidylglycerol--prolipoprotein diacylglyceryl transferase (EC 2.5.1.145). Genes: lgt (D1627_18005, A0A399RQV2)
  L-cysteinyl-[prolipoprotein] + a 1,2-diacyl-sn-glycero-3-phospho-(1'-sn-glycerol) = an S-1,2-diacyl-sn-glyceryl-L-cysteinyl-[prolipoprotein] + sn-glycerol 1-phosphate + H(+) [RHEA:56712]
